Target: MAP3K1
Organism: Homo sapiens
Evidence: text mining, prediction, high-throughput screens or automatic expansion of pathway diagrams; not curated as such by hand
Identifier: Q13233
Protein name: Mitogen-activated protein kinase kinase kinase 1

Text-mined or predicted regulation:
1. CDK5 (Cyclin-dependent kinase 5) acts on MAP3K1 [REACH, RLIMS-P; PMID 28024901]
2. TP53 (Cellular tumor antigen p53) induces transcription of MAP3K1 [ExTRI, PAZAR, DoRothEA confidence D; PMID 20923779, 23376463]
3. EGR1 (Early growth response protein 1) induces transcription of MAP3K1 [ExTRI, HOCOMOCO, PAZAR, DoRothEA confidence C; PMID 12421350]
4. SP1 (Transcription factor Sp1) induces transcription of MAP3K1 [ExTRI; PMID 16452190]
5. SP3 (Transcription factor Sp3) induces transcription of MAP3K1 [ExTRI; PMID 16452190]
6. Transcription factors without a cited paper, each regulates transcription of MAP3K1: CEBPA, CTCF, E2F1, E2F4, ESR1, ETS1, FOS, FOXA1, GATA2, HNF4A, MITF, PRDM14, RUNX1, SPI1, STAT1, TAL1, TFAP2C [PAZAR, DoRothEA confidence D]; ELF3, ETV1, HMBOX1, HOXA9, IRF1, KMT2A, ZNF274 [ReMap, DoRothEA confidence D]; GATA3 [ARACNe-GTEx, PAZAR, DoRothEA confidence D]; TCF7 [ARACNe-GTEx, ReMap, DoRothEA confidence C]
7. Phosphorylation at Ser281 by CDK5 [REACH, RLIMS-P; PMID 28024901]
8. Phosphorylation at Thr1400 by RAC1 [NCI-PID; PMID 7600581, 7600582, 7992057, 9305638, 9487126, 9733714]; MAP3K11 [NCI-PID; PMID 16253996, 7600582, 8910292]; CDC42 [NCI-PID; PMID 7600581, 9487126]; MAP4K3 [NCI-PID; PMID 9712898]; TNIK [NCI-PID; PMID 9712898]; NRK [NCI-PID; PMID 9712898]; MAP4K2 [NCI-PID; PMID 9712898]; MAP4K5 [NCI-PID; PMID 9712898]; MAP4K4 [NCI-PID; PMID 9712898]; PAK1 [Reactome]; PAK2 [NCI-PID, Reactome]
9. Phosphorylation at Thr1412 by RAC1 [NCI-PID; PMID 7600581, 7600582, 7992057, 9305638, 9487126, 9733714]; MAP3K11 [NCI-PID; PMID 16253996, 7600582, 8910292]; CDC42 [NCI-PID; PMID 7600581, 9487126]; MAP4K3 [NCI-PID; PMID 9712898]; TNIK [NCI-PID; PMID 9712898]; NRK [NCI-PID; PMID 9712898]; MAP4K2 [NCI-PID; PMID 9712898]; MAP4K5 [NCI-PID; PMID 9712898]; MAP4K4 [NCI-PID; PMID 9712898]; PAK1 [Reactome]; PAK2 [NCI-PID, Reactome]